L-serine biosynthesis in Singulisphaera acidiphila DSM 18658

Class: Amino-acid biosynthesis. Proteins placed by automatic annotation (unreviewed entries).

Sub-pathway: L-serine from 3-phospho-D-glycerate
Step 1 of 3: phosphoglycerate dehydrogenase (EC 1.1.1.95); 2-oxoglutarate reductase (EC 1.1.1.399). Genes: Sinac_6245 (L0DND6)
  (2R)-3-phosphoglycerate + NAD(+) = 3-phosphooxypyruvate + NADH + H(+) [RHEA:12641]
  (R)-2-hydroxyglutarate + NAD(+) = 2-oxoglutarate + NADH + H(+) [RHEA:49612]
